PTF1A related regulatory pathway
Organism: Equus caballus. WikiPathways WP4147.
This pathway was inferred from Mus musculus pathway WP201 (rev 69113)] with a 81.0% conversion rate.
Classified as: transcription factor mediated signaling pathway

By summarizing published data together with our own results, this pathway shows a complicated relationships between transcriptional factors, miRNAs and some functional genes which are correlated together to generate a whole sight in early mouse development centered around Ptf1a, although there are some hypothetical relationships and the distinct development of dorsal and ventral pancreas in very early stage is neglected.

Interactions:
- KAT2B leads to PTF1A (PMID 18834332)
- PTF1A -- High level
- PTF1A leads to Acinar-specific genes (with RBPJL; PMID 17938243)
- PTF1A leads to NKX6-1 (PMID 18519637)
- PTF1A leads to PROX1 (PMID 18519637)
- PTF1A leads to Pancreas specification (PMID 18519637)
- High level inhibits Endocrine pancreas (PMID 18519637)
- High level leads to Exocrine pancreas (PMID 18519637)
- NKX6-1 leads to Endocrine pancreas (PMID 9603781, 10938085)
- PROX1 leads to Endocrine pancreas (PMID 16122728)
- CTNNB1 leads to PTF1A (PMID 17222338)
- FGF10 leads to PTF1A (PMID 16386727)
- miR-18a inhibits PTF1A (Our unpublished data)
- miR-145 inhibits PTF1A (Our unpublished data)
- miR-495 inhibits PTF1A (Our unpublished data)
- NOTCH1 leads to HES1 (PMID 16201968)
- HES1 inhibits PTF1A (PMID 16201968)
- RBPJ leads to PDX1 (with PTF1A; PMID 17803961, 17403901)
- PDX1 leads to Pancreas specification
- RBPJ leads to HES1 (PMID 17849436)
- RBPJ leads to RBPJL (with PTF1A; PMID 17938243)
- RBPJ leads to PDX1 (PMID 17849436)
- PDX1 leads to Exocrine pancreas
- Low level -- PTF1A
- Low level leads to Endocrine pancreas (PMID 18519637)
- Chymotrypsinogen leads to Exocrine pancreas

Genes and proteins (11): PDX1, RBPJ, NKX6-1, CTNNB1, HES1, PROX1, NOTCH1, FGF10, KAT2B, RBPJL, PTF1A

Diagram labels: Symbols:; Documented interaction, positive; Proved interaction from our study, negative; Documented interaction, not in mouse
References:
- Junfeng Wang et al. (2005) Prox1 activity controls pancreas morphogenesis and participates in the production of "secondary transition" pancreatic endocrine cells Developmental Biology. PMID 16122728
- Oster A et al. (1998) Rat endocrine pancreatic development in relation to two homeobox gene products (Pdx-1 and Nkx 6.1) J Histochem Cytochem. PMID 9603781
- Masui, T et al. (2007) Early pancreatic development requires the vertebrate Suppressor of Hairless (RBPJ) in the PTF1 bHLH complex Genes Dev. PMID 17938243
- Watada H et al. (2000) Transcriptional and Translational Regulation of -Cell Differentiation Factor Nkx6.1 J Biol Chem. PMID 10938085
- Rodolosse, A et al. (2008) P/CAF modulates the activity of the transcription factor p48/PTF1a involved in pancreatic acinar differentiation Biochem J. PMID 18834332
- Fujikura, J et al. (2007) Rbp-j regulates expansion of pancreatic epithelial cells and their differentiation into exocrine cells during mouse development Dev Dyn. PMID 17849436
- Miyatsuka, T et al. (2007) Ptf1a and RBP-J cooperate in activating Pdx1 gene expression through binding to Area III Biochem Biophys Res Commun. PMID 17803961
- Jacquemin, P et al. (2006) An endothelial-mesenchymal relay pathway regulates early phases of pancreas development Dev Biol. PMID 16386727
- Wells, J M et al. (2007) Wnt/beta-catenin signaling is required for development of the exocrine pancreas BMC Dev Biol. PMID 17222338
- Ghosh, B et al. (2006) Interactions between hairy/enhancer of split-related proteins and the pancreatic transcription factor Ptf1-p48 modulate function of the PTF1 transcriptional complex Biochem J. PMID 16201968
- Dong, P D et al. (2008) Graded levels of Ptf1a differentially regulate endocrine and exocrine fates in the developing pancreas Genes Dev. PMID 18519637
- Wiebe, P O et al. (2007) Ptf1a binds to and activates area III, a highly conserved region of the Pdx1 promoter that mediates early pancreas-wide Pdx1 expression Mol Cell Biol. PMID 17403901